One subsystem of EMBL GEMs Streptomyces flavidovirens DSM 40150, a genome-scale metabolic model of Streptomyces flavidovirens DSM 40150: 4 reactions and 6 genes.
The model file names no subsystems; reactions are grouped by the subsystem or pathway that their identifiers have in BiGG, VMH, KEGG or MetaCyc, so a group may be only a fragment of its pathway.

reaction | equation | compartment | EC | gene rule | PMID
D Fructose 1 phosphate D glyceraldehyde 3 phosphate lyase | D-Fructose 1-phosphate <-> Dihydroxyacetone phosphate + D-Glyceraldehyde | cytosol | 4.1.2.13 | WP_028811133.1 | -
Mannose 1 phosphate guanylyltransferase | GTP + H+ + D-Mannose 1-phosphate -> GDP-D-mannose + Diphosphate | cytosol | 2.7.7.13 | WP_028810745.1 or WP_028814601.1 or WP_028815121.1 or WP_028815574.1 | -
L-rhamnose transport via proton symport | H+ [extracellular space] + L-Rhamnose [extracellular space] -> H+ [cytosol] + L-Rhamnose [cytosol] | several | - | - | -
D sorbitol dehydrogenase  D fructose producing | Nicotinamide adenine dinucleotide + D-Sorbitol -> D-Fructose + H+ + Nicotinamide adenine dinucleotide - reduced | cytosol | 1.1.1.15 | WP_051338271.1 | -

Subsystem: Fructose and mannose metabolism